# Monobactam biosynthesis - Microbulbifer agarilyticus
KEGG pathway maga00261
Organism: Microbulbifer agarilyticus (Prokaryotes > Bacteria > other Gammaproteobacteria > Microbulbifer)
Derived from the reference map by orthology, which does not show that the pathway is active here.
Only part of this genome's gene assignments is listed here.
Class: Metabolism > Biosynthesis of other secondary metabolites

Reactions:
* L-Aspartate => 4-Phospho-L-aspartate. ATP + L-Aspartate <=> ADP + 4-Phospho-L-aspartate (R00480, EC 2.7.2.4). Catalysed by aspartate kinase: Mag101_03260, Mag101_12165.
* Sulfate => Adenylyl sulfate. ATP + Sulfate <=> Diphosphate + Adenylyl sulfate (R00529, EC 2.7.7.4). Catalysed by sulfate adenylyltransferase: Mag101_13415.
* Pyruvate + L-Aspartate 4-semialdehyde => (2S,4S)-4-Hydroxy-2,3,4,5-tetrahydrodipicolinate. L-Aspartate 4-semialdehyde + Pyruvate <=> (2S,4S)-4-Hydroxy-2,3,4,5-tetrahydrodipicolinate + H2O (R10147, EC 4.3.3.7). Catalysed by 4-hydroxy-tetrahydrodipicolinate synthase: Mag101_13695.
* (2S,4S)-4-Hydroxy-2,3,4,5-tetrahydrodipicolinate => 2,3,4,5-Tetrahydrodipicolinate. 2,3,4,5-Tetrahydrodipicolinate + NAD+ + H2O <=> (2S,4S)-4-Hydroxy-2,3,4,5-tetrahydrodipicolinate + NADH + H+ (R04198, EC 1.17.1.8). Catalysed by 4-hydroxy-tetrahydrodipicolinate reductase: Mag101_03615.
* (2S,4S)-4-Hydroxy-2,3,4,5-tetrahydrodipicolinate => 2,3,4,5-Tetrahydrodipicolinate. 2,3,4,5-Tetrahydrodipicolinate + NADP+ + H2O <=> (2S,4S)-4-Hydroxy-2,3,4,5-tetrahydrodipicolinate + NADPH + H+ (R04199, EC 1.17.1.8). Catalysed by 4-hydroxy-tetrahydrodipicolinate reductase: Mag101_03615.

Other genes on the map:
* Mag101_11635: aspartate-semialdehyde dehydrogenase [K00133; EC 1.2.1.11]
* Mag101_11640: aspartate-semialdehyde dehydrogenase [K00133; EC 1.2.1.11]
